pentose phosphate pathway (non-oxidative branch)

Organism: Dianthus caryophyllus
Source: CarnationCyc enzyme list, placed on PMN pathways by enzyme name (computationally predicted pathway/genome database)

Reactions in order:
1. D-ribulose 5-phosphate <=> D-xylulose 5-phosphate (EC 5.1.3.1; RIBULP3EPIM-RXN)
   enzyme: ribulose-phosphate 3-epimerase, encoded by DCA27818, DCA41804
2. D-ribulose 5-phosphate <=> D-ribose 5-phosphate (EC 5.3.1.6; RIB5PISOM-RXN)
   enzyme: ribose-5-phosphate isomerase, encoded by DCA4980, DCA36675, DCA32544
3. D-ribose 5-phosphate + D-xylulose 5-phosphate <=> D-sedoheptulose 7-phosphate + D-glyceraldehyde 3-phosphate (EC 2.2.1.1; 1TRANSKETO-RXN)
   enzyme: transketolase, encoded by DCA19122, DCA57637, DCA14862
   follows step 1
4. D-sedoheptulose 7-phosphate + D-glyceraldehyde 3-phosphate <=> β-D-fructofuranose 6-phosphate + D-erythrose 4-phosphate (EC 2.2.1.2; TRANSALDOL-RXN)
   enzyme: transaldolase, encoded by DCA17062, DCA57637, DCA14065
5. D-erythrose 4-phosphate + D-xylulose 5-phosphate <=> β-D-fructofuranose 6-phosphate + D-glyceraldehyde 3-phosphate (EC 2.2.1.1; 2TRANSKETO-RXN)
   enzyme: transketolase, encoded by DCA19122, DCA57637, DCA14862

Genes (10): DCA27818, DCA41804, DCA4980, DCA36675, DCA32544, DCA19122, DCA57637, DCA14862, DCA17062, DCA14065

Identifier: NONOXIPENT-PWY
Pathway class: Pentose Phosphate Pathways
Part of: pentose phosphate pathway
Linked pathways: D-ribulose 5-phosphate -> pentose phosphate pathway (oxidative branch) I
Evidence in the reference record: experimental

Summary (from the reference record of this pathway):
General Information: The pentose phosphate pathway is an alternative way of oxidizing glucose. This oxidation is coupled with NADPH synthesis. The pathway has two primary reaction sequences: the pentose phosphate pathway (oxidative branch) I and the pentose phosphate pathway (non-oxidative branch). In the former, β-D-glucose 6-phosphate is oxidized to D-ribulose 5-phosphate; this step is the source of reducing equivalents for biosynthesis reactions in the shape of NADPH. The subsequent non-oxidative portion (the branch represented here) represents a series of transaldolase and transketolase reactions, in which D-ribulose 5-phosphate is converted into β-D-fructofuranose 6-phosphate and D-glyceraldehyde 3-phosphate. As a result this pathway is a source of reducing power and is also important for the conversion of hexoses to pentoses. This pathway is usually understood to be cytosolic. However, it was shown in spinach that the complete set of pentose phosphate pathway enzymes could be found in the chloroplasts of leaf cells, whereas only enzymes covering the first two steps of the pathway could be found in the cytosol [PMID 12228497]. Additional information on the pathway and its enzymatic regulation can be found in.
